S-adenosyl-L-methionine biosynthesis in Pilimelia terevasa

Class: Amino-acid biosynthesis. Proteins placed by automatic annotation (unreviewed entries).

Sub-pathway: S-adenosyl-L-methionine from L-methionine
Step 1 of 1: methionine adenosyltransferase (EC 2.5.1.6). Genes: metK (GCM10010124_17130, A0A8J3BMH6)
  L-methionine + ATP + H2O = S-adenosyl-L-methionine + phosphate + diphosphate [RHEA:21080]
